Cysteine Metabolism in Phycicoccus cremeus CGMCC 1 6963
Subsystem of EMBL GEMs Phycicoccus cremeus CGMCC 1 6963, a genome-scale metabolic model of Phycicoccus cremeus CGMCC 1 6963. It holds 13 reactions and 17 genes.
The model file names no subsystems; reactions are grouped by the subsystem or pathway that their identifiers have in BiGG, VMH, KEGG or MetaCyc, so a group may be only a fragment of its pathway.

- Cys-Gly + H2O -> L-Cysteine + Glycine in the cytosol. Alanyl aminopeptidase (cys-gly) (EC 3.4.13.18), encoded by WP_091756128.1 or WP_091757358.1 or WP_091757779.1.
- O-Acetyl-L-serine + Reduced thioredoxin + Thiosulfate <-> Acetate + L-Cysteine + H+ + Sulfite + Oxidized thioredoxin in the cytosol. Cysteine synthase  Thiosulfate (EC 2.5.1.47, 2.5.1.49, 4.2.99.8), encoded by WP_091755984.1.
- L-Cysteine + H2O -> Hydrogen sulfide + Ammonium + Pyruvate in the cytosol. Cysteine Desulfhydrase (EC 4.4.1.8), encoded by WP_091758004.1 or WP_091760733.1 or WP_091762478.1.
- O-Acetyl-L-serine + Hydrogen sulfide -> Acetate + L-Cysteine + H+ in the cytosol. Cysteine synthase (EC 2.5.1.65), encoded by WP_091755984.1 or WP_091759866.1.
- L-Cysteine -> L-Alanine + Sulfur in the cytosol. Cysteine desulfurase, encoded by WP_091757358.1.
- 2-Oxoglutarate + L-Cysteine <-> L-Glutamate + Mercaptopyruvate in the cytosol. Cysteine transaminase (EC 2.6.1.3), encoded by WP_091758140.1.
- O-Acetyl-L-serine + Hydrogen sulfide -> Acetate + L-Cysteine in the cytosol. Cysteine synthase (EC 2.5.1.47, 2.5.1.65), encoded by WP_091755984.1.
- ATP + GTP + H2O + Sulfate -> Adenosine 5'-phosphosulfate + GDP + Phosphate + Diphosphate in the cytosol. Sulfate adenyltransferase (EC 2.7.7.4), encoded by WP_091756382.1 or (WP_091760373.1 and WP_091760376.1).
- Adenosine 5'-phosphosulfate + ATP -> ADP + H+ + 3'-Phosphoadenylyl sulfate in the cytosol. Adenylyl-sulfate kinase (EC 2.7.1.25), encoded by WP_091758438.1 or (WP_091760373.1 and WP_091760376.1).
- 3'-Phosphoadenylyl sulfate + Reduced thioredoxin -> 2 H+ + Adenosine 3',5'-bisphosphate + Sulfite + Oxidized thioredoxin in the cytosol. Phosphoadenylyl-sulfate reductase (thioredoxin) (EC 1.8.4.8), encoded by WP_091758887.1 or WP_091759046.1 or WP_091760380.1.
- H2O + Adenosine 3',5'-bisphosphate -> AMP + Phosphate in the cytosol. 3',5'-bisphosphate nucleotidase (EC 3.1.3.7), no gene assigned.
- Acetyl-CoA + L-Serine <-> O-Acetyl-L-serine + Coenzyme A in the cytosol. Serine O-acetyltransferase (EC 2.3.1.30), encoded by WP_091760111.1.
- O-Acetyl-L-serine + Thiosulfate -> Acetate + S-Sulfo-L-cysteine in the cytosol. O-acetyl-L-serine sulfhydrylase (EC 2.5.1.47), encoded by WP_091755984.1.

Genes: WP_091758438.1, WP_091760373.1, WP_091760376.1, WP_091755984.1, WP_091756128.1, WP_091757358.1, WP_091757779.1, WP_091758004.1, WP_091760733.1, WP_091762478.1, WP_091759866.1, WP_091758140.1, WP_091758887.1, WP_091759046.1, WP_091760380.1, WP_091756382.1, WP_091760111.1